SLC26A6: predicted functional interactions
Reactome functional interaction network. Organism: Homo sapiens.

- SLC26A6 has a predicted functional interaction (classifier score) with NHERF1 (0.91), SLC26A2 (0.93), SLC26A3 (0.96), SLC26A9 (0.90).